Coenzyme F420 biosynthesis in Methanosarcina siciliae T4/M

Class: Cofactor biosynthesis. Proteins placed by automatic annotation (unreviewed entries).

Member: coenzyme F420-1:gamma-L-glutamate ligase (EC 6.3.2.34); coenzyme F420-0:L-glutamate ligase (EC 6.3.2.31). Genes: cofE (MSSIT_0104, A0A0E3P0Q8)
  oxidized coenzyme F420-1 + GTP + L-glutamate = oxidized coenzyme F420-2 + GDP + phosphate + H(+) [RHEA:30523]
  oxidized coenzyme F420-0 + GTP + L-glutamate = oxidized coenzyme F420-1 + GDP + phosphate + H(+) [RHEA:30555]
Member: 2-phospho-L-lactate guanylyltransferase (EC 2.7.7.68). Genes: cofC (MSSIT_1555, A0A0E3P463)
  (2S)-2-phospholactate + GTP + H(+) = (2S)-lactyl-2-diphospho-5'-guanosine + diphosphate [RHEA:63424]
Member: 2-phospho-L-lactate transferase (EC 2.7.8.28). Genes: cofD (MSSIT_0634, A0A0E3P4A5)
  (2S)-lactyl-2-diphospho-5'-guanosine + 7,8-didemethyl-8-hydroxy-5-deazariboflavin = oxidized coenzyme F420-0 + GMP + H(+) [RHEA:63444]
Other members. Genes: MSSIT_0216 (A0A0E3P100)
